Organism: Physcomitrium patens
Source: MapMan bin assignment (PLAZA 5.0)

Genes assigned to this bin (2):
- LOC112274106 (nuclear poly(A) polymerase 1)
- LOC112295518 (nuclear poly(A) polymerase 1)

MapMan bin: RNA processing > RNA 3'-end processing > mRNA polyadenylation > poly(A) RNA polymerase activity > poly(A) RNA polymerase
Identifier: 16.3.1.1.1
Parent bin: RNA processing > RNA 3'-end processing > mRNA polyadenylation > poly(A) RNA polymerase activity
